# External stimuli response > light

Organism: Quercus lobata
Source: MapMan bin assignment (PLAZA 5.0)

External stimuli response > light > red/far red light (24):
- SPA2 (SPA1-related 2)
- PHYC (phytochrome C)
- LOC115980110 (E3 ubiquitin-protein ligase COP1-like)
- LOC115973147 (phytochrome B-like)
- QL01p054864
- FHY3 (far-red elongated hypocotyls 3)
- LOC115988007 (protein SUPPRESSOR OF PHYA-105 1-like)
- QL09p044299
- LOC115987483 (transcription factor PIF5-like)
- QL93p0331_0105
- PHYA (phytochrome A)
- LOC115973114 (protein GRAVITROPIC IN THE LIGHT 1-like)
- LOC115989804 (E3 ubiquitin-protein ligase COP1-like)
- LOC115985439 (protein GRAVITROPIC IN THE LIGHT 1-like)
- FAR1 (FRS (FAR1 Related Sequences) transcription factor family)
- QL03p011172
- EID1 (F-box family protein)
- QL07p028912
- LOC115993774 (phytochrome B)
- QL08p030433
- LOC115992388 (Galactose oxidase/kelch repeat superfamily protein)
- LOC115973181 (phytochrome B-like)
- LOC115952427 (protein FAR-RED ELONGATED HYPOCOTYL 1-like)
- AFR (Galactose oxidase/kelch repeat superfamily protein)

External stimuli response > light > UV-A/blue light (31):
QL02p091854 LOC115979354 QL11p044710 BPEP QL04p027572 LOC115975519 PHOT1 LOC115979021 LOC115978827 RPT2 LOC115965987 LOC115979114 LOC115963610 LOC115975511 LOC115952959 QL07p038814 LOC115967396 LOC115963007 QL07p039076 LOC115973444 LOC115949588 QL12p024664 LOC115977445 PLPB QL06p017842
LOC115978125 FKF1 LOC115963154 PHOT2 QL09p049143 QL12p036839

External stimuli response > light > UV-B light (4):
HY5, QL06p014769, QL10p041044, RUP2

Identifier: 26.1
Parent bin: External stimuli response
Child terms with annotated genes: External stimuli response > light > red/far red light (24); External stimuli response > light > UV-A/blue light (31); External stimuli response > light > UV-B light (4)
